Pathway: Virion - Lassa virus and SFTS virus - Clupea harengus (Atlantic herring)
KEGG pathway char03273
Organism: Clupea harengus (Atlantic herring) (Eukaryotes > Animals > Fishes > other Teleostei)
The steps and any description are KEGG's general ones. This genome's genes are matched to them by orthology.
Class: Genetic Information Processing > Information processing in viruses

Genes
* dag1 (105908864): dystroglycan 1 [K06265]
* tfr1b (105894720): transferrin receptor 1b [K06503]
* tfr1a (105899223): transferrin receptor 1a isoform X1 [K06503]
* lamp1b (105908011): lysosome-associated membrane glycoprotein 1b [K06528]
* nrp2b (105899125): neuropilin-2b [K06819]
* nrp2a (105905617): neuropilin-2a isoform X2 [K06819]
* myh9b (105898721): myosin-9 isoform X1 [K10352]
* 105898778: myosin-10 isoform X1 [K10352]
* myh11b (105899879): myosin-11 isoform X1 [K10352]
* myh10 (105903420): myosin-10 isoform X1 [K10352]
* myh11a (105903449): myosin-11a isoform X1 [K10352]
* myh9a (105903450): myosin-9a isoform X1 [K10352]
* pcdh1b (105897458): protocadherin delta 1 [K16498]
* pcdh1a (105905969): protocadherin delta 1 [K16498]
* pcdh7a (105908367): protocadherin delta 1 [K16498]
* pcdh20l (105911129): protocadherin delta 1 [K16498]
* pcdh7b (105911373): protocadherin delta 1 [K16498]
* pcdh11 (105911623): protocadherin delta 1 [K16498]
* pcdh20 (105911670): protocadherin delta 1 [K16498]
* pcdh9 (105911794): protocadherin delta 1 [K16498]
